Glyoxylate and dicarboxylate metabolism in Escherichia coli ERR2221401
Subsystem of AGORA2 Escherichia coli ERR2221401, a genome-scale metabolic model of Escherichia coli ERR2221401, version 2.01. It holds 17 reactions and 27 genes.

1. Formate Dehydrogenase, EC 1.2.1.2
   Formate + NAD+ => CO2 + NADH  (cytosol)
   Genes: ERR2221401.contigs.RAST.CDS.207 or (ERR2221401.contigs.RAST.CDS.210 or ERR2221401.contigs.RAST.CDS.209) or ERR2221401.contigs.RAST.CDS.208 or ERR2221401.contigs.RAST.CDS.2575 or (ERR2221401.contigs.RAST.CDS.522 or ERR2221401.contigs.RAST.CDS.521) or ERR2221401.contigs.RAST.CDS.524 or ERR2221401.contigs.RAST.CDS.523 or ERR2221401.contigs.RAST.CDS.519

2. Glycolaldehyde dehydrogenase, EC 1.2.1.21
   glycolaldehyde + H2O + NAD+ <=> glycolate + 2 H+ + NADH  (cytosol)
   Genes: ERR2221401.contigs.RAST.CDS.430

3. Glycolate oxidase, EC 1.1.3.15
   glycolate + O2 => glyoxylate + Hydrogen peroxide  (cytosol)
   Genes: unknown gene and ERR2221401.contigs.RAST.CDS.3658

4. glyoxalate carboligase, EC 4.1.1.47
   2 glyoxylate + H+ => 2-Hydroxy-3-oxopropanoate + CO2  (cytosol)
   Genes: ERR2221401.contigs.RAST.CDS.1174

5. hydroxypyruvate isomerase, EC 5.3.1.22
   3-hydroxypyruvate <=> 2-Hydroxy-3-oxopropanoate  (cytosol)
   Genes: ERR2221401.contigs.RAST.CDS.1071 or ERR2221401.contigs.RAST.CDS.1175

6. tartronate semialdehyde reductase irreversible
   2-Hydroxy-3-oxopropanoate + H+ + NADH => D-glycerate + NAD+  (cytosol)
   Genes: ERR2221401.contigs.RAST.CDS.3812 or ERR2221401.contigs.RAST.CDS.1176

7. tartronate semialdehyde reductase, NADP, EC 1.1.1.60
   2-Hydroxy-3-oxopropanoate + H+ + NADPH <=> D-glycerate + NADP+  (cytosol)
   Genes: ERR2221401.contigs.RAST.CDS.1176 or ERR2221401.contigs.RAST.CDS.3812

8. Glyoxylate synthase, reversible, EC 2.3.3.9
   CoA + H+ + L-malate <=> Acetyl-CoA + glyoxylate + H2O  (cytosol)
   Genes: ERR2221401.contigs.RAST.CDS.2845 or ERR2221401.contigs.RAST.CDS.3654

9. Glycolate oxidase, EC 1.1.3.15
   glycolate + Ubiquinone-8 => glyoxylate + Ubiquinol-8  (cytosol)
   Genes: ERR2221401.contigs.RAST.CDS.3656 and ERR2221401.contigs.RAST.CDS.3658 and ERR2221401.contigs.RAST.CDS.3657

10. Glycolate oxidase, EC 1.1.3.15
   glycolate + Menaquinone 8 => glyoxylate + Menaquinol 8  (cytosol)
   Genes: ERR2221401.contigs.RAST.CDS.3656 and ERR2221401.contigs.RAST.CDS.3658 and ERR2221401.contigs.RAST.CDS.3657

11. Glycolate oxidase, EC 1.1.3.15
   2-Demethylmenaquinone 8 + glycolate => 2-Demethylmenaquinol 8 + glyoxylate  (cytosol)
   Genes: ERR2221401.contigs.RAST.CDS.3657 and ERR2221401.contigs.RAST.CDS.3658 and ERR2221401.contigs.RAST.CDS.3656

12. lacaldehyde reductase (S-propane-1,2-diol forming), EC 1.1.1.77
   H+ + (S)-lactaldehyde + NADH <=> (S)-propane-1,2-diol + NAD+  (cytosol)
   Genes: ERR2221401.contigs.RAST.CDS.3341

13. Phosphoglycolate Phosphatase, EC 3.1.3.18
   2-phosphonatoglycolate(3-) + H2O => glycolate + phosphate  (cytosol)
   Genes: ERR2221401.contigs.RAST.CDS.1561

14. (R,R)-tartrate carboxy-lyase (D-glycerate-forming), irreversible
   H+ + L-tartrate => CO2 + D-glycerate  (cytosol)
   Genes: ERR2221401.contigs.RAST.CDS.1717 and ERR2221401.contigs.RAST.CDS.1717

15. L(+)-tartrate dehydratase, EC 4.2.1.32
   L-tartrate => H2O + Oxaloacetate  (cytosol)
   Genes: ERR2221401.contigs.RAST.CDS.3749 or (ERR2221401.contigs.RAST.CDS.3747 or ERR2221401.contigs.RAST.CDS.3748)

16. tartrate dehydrogenase, EC 1.1.1.93
   NAD+ + L-tartrate <=> H+ + NADH + Oxaloglycolate  (cytosol)
   Genes: ERR2221401.contigs.RAST.CDS.1717 and ERR2221401.contigs.RAST.CDS.1717

17. meso-Tartaric acid:NAD+ oxidoreductase, EC 1.1.1.93
   NAD+ + meso-Tartrate <=> H+ + NADH + Oxaloglycolate  (cytosol)
   Genes: ERR2221401.contigs.RAST.CDS.1717 and ERR2221401.contigs.RAST.CDS.1717

Genes: ERR2221401.contigs.RAST.CDS.207, ERR2221401.contigs.RAST.CDS.210, ERR2221401.contigs.RAST.CDS.209, ERR2221401.contigs.RAST.CDS.208, ERR2221401.contigs.RAST.CDS.2575, ERR2221401.contigs.RAST.CDS.522, ERR2221401.contigs.RAST.CDS.521, ERR2221401.contigs.RAST.CDS.524, ERR2221401.contigs.RAST.CDS.523, ERR2221401.contigs.RAST.CDS.519, ERR2221401.contigs.RAST.CDS.430, ERR2221401.contigs.RAST.CDS.1174, ERR2221401.contigs.RAST.CDS.2845, ERR2221401.contigs.RAST.CDS.3654, ERR2221401.contigs.RAST.CDS.3658, ERR2221401.contigs.RAST.CDS.3656, ERR2221401.contigs.RAST.CDS.3657, ERR2221401.contigs.RAST.CDS.1071, ERR2221401.contigs.RAST.CDS.1175, ERR2221401.contigs.RAST.CDS.3341, ERR2221401.contigs.RAST.CDS.1561, ERR2221401.contigs.RAST.CDS.1717, ERR2221401.contigs.RAST.CDS.3749, ERR2221401.contigs.RAST.CDS.3747, ERR2221401.contigs.RAST.CDS.3748, ERR2221401.contigs.RAST.CDS.3812, ERR2221401.contigs.RAST.CDS.1176